A KEGG organism pathway
Organism: Enterobacter mori (Prokaryotes > Bacteria > Enterobacteria > Enterobacter)
Genes are placed on KEGG's reference pathway by orthology. The organism may not use every step.

Reaction sequence 1 (genes listed for only part of it)
Step 1: L-Lysine => Cadaverine. L-Lysine <=> Cadaverine + CO2 (R00462, EC 4.1.1.18). Catalysed by lysine decarboxylase: L6Y89_03940.
Step 2: Cadaverine => 5-Aminopentanal. Cadaverine + 2-Oxoglutarate <=> 5-Aminopentanal + L-Glutamate (R12214, EC 2.6.1.82). Catalysed by putrescine aminotransferase: ygjG (L6Y89_19060).
Step 3: 5-Aminopentanal => 5-Aminopentanoate. 5-Aminopentanal + NAD+ + H2O <=> 5-Aminopentanoate + NADH + H+ (R12215, EC 1.2.1.19). Catalysed by aminobutyraldehyde dehydrogenase: patD (L6Y89_11545).
Step 4: 5-Aminopentanoate <=> 5-Oxopentanoate. Reaction R02274. No gene is listed for this step.
Step 5: 5-Oxopentanoate <=> Glutarate. 5-Oxopentanoate + NAD+ + H2O <=> Glutarate + NADH + H+ (R02401, EC 1.2.1.20). Catalysed by succinate-semialdehyde dehydrogenase / glutarate-semialdehyde dehydrogenase: L6Y89_02760, L6Y89_19825.
Step 6: Glutarate + 2-Oxoglutarate => (S)-2-Hydroxyglutarate + Succinate. Reaction R12216. No gene is listed for this step.
Step 7: (S)-2-Hydroxyglutarate => 2-Oxoglutarate. Reaction R12217. No gene is listed for this step.

Further reactions
* Crotonoyl-CoA => (S)-3-Hydroxybutanoyl-CoA. (S)-3-Hydroxybutanoyl-CoA <=> Crotonoyl-CoA + H2O (R03026, EC 4.2.1.17). Catalysed by enoyl-CoA hydratase: L6Y89_10130; 3-hydroxyacyl-CoA dehydrogenase / enoyl-CoA hydratase / 3-hydroxybutyryl-CoA epimerase: fadJ (L6Y89_15425); 3-hydroxyacyl-CoA dehydrogenase / enoyl-CoA hydratase / 3-hydroxybutyryl-CoA epimerase / enoyl-CoA isomerase: fadB (L6Y89_21270).
* (S)-3-Hydroxybutanoyl-CoA <=> Acetoacetyl-CoA. (S)-3-Hydroxybutanoyl-CoA + NAD+ <=> Acetoacetyl-CoA + NADH + H+ (R01975, EC 1.1.1.35). Catalysed by 3-hydroxyacyl-CoA dehydrogenase / enoyl-CoA hydratase / 3-hydroxybutyryl-CoA epimerase: fadJ; 3-hydroxyacyl-CoA dehydrogenase / enoyl-CoA hydratase / 3-hydroxybutyryl-CoA epimerase / enoyl-CoA isomerase: fadB.
* Acetoacetyl-CoA => Acetyl-CoA. 2 Acetyl-CoA <=> CoA + Acetoacetyl-CoA (R00238, EC 2.3.1.9). Catalysed by acetyl-CoA C-acetyltransferase: L6Y89_17615.
* L-Lysine <=> D-Lysine (R00460, EC 5.1.1.10). Catalysed by amino-acid racemase: L6Y89_17555.
* 2-Oxoadipate => (R)-2-Hydroxyglutarate. 2-Oxoadipate + Oxygen <=> (R)-2-Hydroxyglutarate + CO2 (R13011, EC 1.13.11.93). Catalysed by 2-oxoadipate dioxygenase/decarboxylase: L6Y89_10510.
* (R)-2-Hydroxyglutarate <=> 2-Oxoglutarate (R13036, EC 1.1.-.-). Catalysed by (R)-2-hydroxyglutarate dehydrogenase: L6Y89_08980.
* [Dihydrolipoyllysine-residue succinyltransferase] S-glutaryldihydrolipoyllysine => Glutaryl-CoA. Glutaryl-CoA + Enzyme N6-(dihydrolipoyl)lysine <=> CoA + [Dihydrolipoyllysine-residue succinyltransferase] S-glutaryldihydrolipoyllysine (R02571, EC 2.3.1.61). Catalysed by 2-oxoglutarate dehydrogenase E2 component (dihydrolipoamide succinyltransferase): odhB (L6Y89_06255).
* Enzyme N6-(dihydrolipoyl)lysine => Enzyme N6-(lipoyl)lysine. Enzyme N6-(dihydrolipoyl)lysine + NAD+ <=> Enzyme N6-(lipoyl)lysine + NADH + H+ (R07618, EC 1.8.1.4). Catalysed by dihydrolipoyl dehydrogenase: lpdA (L6Y89_03630).
* 4-Trimethylammoniobutanal => 4-Trimethylammoniobutanoate. 4-Trimethylammoniobutanal + NAD+ + H2O <=> 4-Trimethylammoniobutanoate + NADH + H+ (R03283, EC 1.2.1.3). Catalysed by aldehyde dehydrogenase (NAD+): L6Y89_02700.

The pathway described above: Lysine degradation - Enterobacter mori
KEGG pathway emor00310
Class: Metabolism > Amino acid metabolism
